Glutathione metabolism in Homo sapiens
Subsystem of ecHumanGEM (ecModels, model), a genome-scale metabolic model of Homo sapiens. It holds 88 reactions and 33 genes.

1. (arm) (arm_HMR_4120)
   2 GSH + H2O2 => pmet_HMR_4120  (extracellular)
   Genes: GPX7 or PRDX1 or PRDX6 or PRDX5 or GPX8 or PRDX3 or GPX4 or PRDX2 or GPX2 or GPX6 or GPX3 or GPX5 or GPX1

2. (No1) (HMR_4120No1)
   4.1459e-07 prot_Q96SL4 [cytosol] + pmet_HMR_4120 [extracellular] => GSSG [extracellular] + 2 H2O [extracellular]
   Genes: GPX7

3. (No2) (HMR_4120No2)
   4.1459e-07 prot_Q06830 [cytosol] + pmet_HMR_4120 [extracellular] => GSSG [extracellular] + 2 H2O [extracellular]
   Genes: PRDX1

4. (No3) (HMR_4120No3)
   6.4152e-06 prot_P30041 [cytosol] + pmet_HMR_4120 [extracellular] => GSSG [extracellular] + 2 H2O [extracellular]
   Genes: PRDX6

5. (No4) (HMR_4120No4)
   4.1459e-07 prot_P30044 [cytosol] + pmet_HMR_4120 [extracellular] => GSSG [extracellular] + 2 H2O [extracellular]
   Genes: PRDX5

6. (No5) (HMR_4120No5)
   4.1459e-07 prot_Q8TED1 [cytosol] + pmet_HMR_4120 [extracellular] => GSSG [extracellular] + 2 H2O [extracellular]
   Genes: GPX8

7. (No6) (HMR_4120No6)
   4.1459e-07 prot_P30048 [cytosol] + pmet_HMR_4120 [extracellular] => GSSG [extracellular] + 2 H2O [extracellular]
   Genes: PRDX3

8. (No7) (HMR_4120No7)
   3.0525e-06 prot_P36969 [cytosol] + pmet_HMR_4120 [extracellular] => GSSG [extracellular] + 2 H2O [extracellular]
   Genes: GPX4

9. (No8) (HMR_4120No8)
   4.1459e-07 prot_P32119 [cytosol] + pmet_HMR_4120 [extracellular] => GSSG [extracellular] + 2 H2O [extracellular]
   Genes: PRDX2

10. (No9) (HMR_4120No9)
   4.1459e-07 prot_P18283 [cytosol] + pmet_HMR_4120 [extracellular] => GSSG [extracellular] + 2 H2O [extracellular]
   Genes: GPX2

11. (No10) (HMR_4120No10)
   4.1459e-07 prot_P59796 [cytosol] + pmet_HMR_4120 [extracellular] => GSSG [extracellular] + 2 H2O [extracellular]
   Genes: GPX6

12. (No11) (HMR_4120No11)
   4.1459e-07 prot_P22352 [cytosol] + pmet_HMR_4120 [extracellular] => GSSG [extracellular] + 2 H2O [extracellular]
   Genes: GPX3

13. (No12) (HMR_4120No12)
   4.1459e-07 prot_O75715 [cytosol] + pmet_HMR_4120 [extracellular] => GSSG [extracellular] + 2 H2O [extracellular]
   Genes: GPX5

14. (No13) (HMR_4120No13)
   4.1459e-07 prot_P07203 [cytosol] + pmet_HMR_4120 [extracellular] => GSSG [extracellular] + 2 H2O [extracellular]
   Genes: GPX1

15. (arm) (arm_HMR_4176)
   GSH + H2O => pmet_HMR_4176  (extracellular)
   Genes: GGT5 or GGT1 or GGTLC2 or GGT7 or ENSG00000133475 or GGT6 or GGTLC3

16. (No1) (HMR_4176No1)
   2.4155e-07 prot_P36269 [cytosol] + pmet_HMR_4176 [extracellular] => cys-gly [extracellular] + glutamate [extracellular]
   Genes: GGT5

17. (arm) (arm_HMR_4329)
   cys-gly + H2O => pmet_HMR_4329  (extracellular)
   Genes: LAP3 or NPEPPS or ANPEP

18. (No1) (HMR_4329No1)
   2.3481e-06 prot_P28838 [cytosol] + pmet_HMR_4329 [extracellular] => cysteine [extracellular] + glycine [extracellular]
   Genes: LAP3

19. (No2) (HMR_4329No2)
   1.9701e-06 prot_P55786 [cytosol] + pmet_HMR_4329 [extracellular] => cysteine [extracellular] + glycine [extracellular]
   Genes: NPEPPS

20. (No3) (HMR_4329No3)
   9.1676e-07 prot_P15144 [cytosol] + pmet_HMR_4329 [extracellular] => cysteine [extracellular] + glycine [extracellular]
   Genes: ANPEP

21. (No2) (HMR_4176No2)
   2.4155e-07 prot_P19440 [cytosol] + pmet_HMR_4176 [extracellular] => cys-gly [extracellular] + glutamate [extracellular]
   Genes: GGT1

22. (No3) (HMR_4176No3)
   2.4155e-07 prot_Q14390 [cytosol] + pmet_HMR_4176 [extracellular] => cys-gly [extracellular] + glutamate [extracellular]
   Genes: GGTLC2

23. (No4) (HMR_4176No4)
   2.4155e-07 prot_Q9UJ14 [cytosol] + pmet_HMR_4176 [extracellular] => cys-gly [extracellular] + glutamate [extracellular]
   Genes: GGT7

24. (No5) (HMR_4176No5)
   2.4155e-07 prot_P36268 [cytosol] + pmet_HMR_4176 [extracellular] => cys-gly [extracellular] + glutamate [extracellular]
   Genes: ENSG00000133475

25. (No6) (HMR_4176No6)
   2.4155e-07 prot_Q6P531 [cytosol] + pmet_HMR_4176 [extracellular] => cys-gly [extracellular] + glutamate [extracellular]
   Genes: GGT6

26. (No7) (HMR_4176No7)
   2.4155e-07 prot_B5MD39 [cytosol] + pmet_HMR_4176 [extracellular] => cys-gly [extracellular] + glutamate [extracellular]
   Genes: GGTLC3

27. (No1) (HMR_3868No1)
   GSSG + H+ + NADH + 1.3228e-06 prot_P00390 => 2 GSH + NAD+  (cytosol)
   Genes: GSR

28. (arm) (arm_HMR_4116)
   2 GSH + H2O2 => pmet_HMR_4116  (cytosol)
   Genes: GPX7 or PRDX1 or PRDX6 or PRDX5 or GPX8 or PRDX3 or GPX4 or PRDX2 or GPX2 or GPX6 or GPX3 or GPX5 or GPX1

29. (No1) (HMR_4116No1)
   pmet_HMR_4116 + 4.1459e-07 prot_Q96SL4 => GSSG + 2 H2O  (cytosol)
   Genes: GPX7

30. (No2) (HMR_4116No2)
   pmet_HMR_4116 + 4.1459e-07 prot_Q06830 => GSSG + 2 H2O  (cytosol)
   Genes: PRDX1

31. (No3) (HMR_4116No3)
   6.4152e-06 prot_P30041 + pmet_HMR_4116 => GSSG + 2 H2O  (cytosol)
   Genes: PRDX6

32. (No4) (HMR_4116No4)
   pmet_HMR_4116 + 4.1459e-07 prot_P30044 => GSSG + 2 H2O  (cytosol)
   Genes: PRDX5

33. (No5) (HMR_4116No5)
   pmet_HMR_4116 + 4.1459e-07 prot_Q8TED1 => GSSG + 2 H2O  (cytosol)
   Genes: GPX8

34. (No6) (HMR_4116No6)
   pmet_HMR_4116 + 4.1459e-07 prot_P30048 => GSSG + 2 H2O  (cytosol)
   Genes: PRDX3

35. (No7) (HMR_4116No7)
   pmet_HMR_4116 + 3.0525e-06 prot_P36969 => GSSG + 2 H2O  (cytosol)
   Genes: GPX4

36. (No8) (HMR_4116No8)
   pmet_HMR_4116 + 4.1459e-07 prot_P32119 => GSSG + 2 H2O  (cytosol)
   Genes: PRDX2

37. (No9) (HMR_4116No9)
   pmet_HMR_4116 + 4.1459e-07 prot_P18283 => GSSG + 2 H2O  (cytosol)
   Genes: GPX2

38. (No10) (HMR_4116No10)
   pmet_HMR_4116 + 4.1459e-07 prot_P59796 => GSSG + 2 H2O  (cytosol)
   Genes: GPX6

39. (No11) (HMR_4116No11)
   pmet_HMR_4116 + 4.1459e-07 prot_P22352 => GSSG + 2 H2O  (cytosol)
   Genes: GPX3

40. (No12) (HMR_4116No12)
   pmet_HMR_4116 + 4.1459e-07 prot_O75715 => GSSG + 2 H2O  (cytosol)
   Genes: GPX5

41. (No13) (HMR_4116No13)
   pmet_HMR_4116 + 4.1459e-07 prot_P07203 => GSSG + 2 H2O  (cytosol)
   Genes: GPX1

42. (arm) (arm_HMR_4175)
   GSH + H2O => pmet_HMR_4175  (cytosol)
   Genes: GGT5 or GGT1 or GGTLC2 or GGT7 or ENSG00000133475 or GGT6 or GGTLC3

43. (No1) (HMR_4175No1)
   2.4155e-07 prot_P36269 + pmet_HMR_4175 => cys-gly + glutamate  (cytosol)
   Genes: GGT5

44. (arm) (arm_HMR_4328)
   cys-gly + H2O => pmet_HMR_4328  (cytosol)
   Genes: LAP3 or NPEPPS or ANPEP

45. (No1) (HMR_4328No1)
   pmet_HMR_4328 + 2.3481e-06 prot_P28838 => cysteine + glycine  (cytosol)
   Genes: LAP3

46. (No1) (HMR_4324No1)
   ATP + cysteine + glutamate + 3.3875e-05 prot_P48506 + 3.3875e-05 prot_P48507 => ADP + gamma-glutamyl-cysteine + H+ + Pi  (cytosol)
   Genes: GCLC and GCLM

47. (No1) (HMR_4326No1)
   ATP + gamma-glutamyl-cysteine + glycine + 1.7715e-05 prot_P48637 => ADP + GSH + H+ + Pi  (cytosol)
   Genes: GSS

48. (arm) (arm_HMR_8769)
   alanine + GSH => pmet_HMR_8769  (cytosol)
   Genes: GGT5 or GGT1 or GGTLC2 or GGT7 or ENSG00000133475 or GGTLC1 or GGT6

49. (No1) (HMR_8769No1)
   2.4155e-07 prot_P36269 [cytosol] + pmet_HMR_8769 [cytosol] => (5-L-glutamyl)-L-amino acid [extracellular] + cys-gly [extracellular]
   Genes: GGT5

50. (arm) (arm_HMR_8770)
   (5-L-glutamyl)-L-amino acid => pmet_HMR_8770  (extracellular)
   Genes: GGCT or GGACT

51. (No1) (HMR_8770No1)
   1.5179e-05 prot_O75223 [cytosol] + pmet_HMR_8770 [extracellular] => 5-oxoproline [cytosol] + alanine [cytosol]
   Genes: GGCT

52. (No1) (HMR_3889No1)
   5-oxoproline + ATP + 2 H2O + 0.0023742 prot_O14841 => ADP + glutamate + H+ + Pi  (cytosol)
   Genes: OPLAH

53. (No2) (HMR_8770No2)
   1.5179e-05 prot_Q9BVM4 [cytosol] + pmet_HMR_8770 [extracellular] => 5-oxoproline [cytosol] + alanine [cytosol]
   Genes: GGACT

54. (No2) (HMR_8769No2)
   2.4155e-07 prot_P19440 [cytosol] + pmet_HMR_8769 [cytosol] => (5-L-glutamyl)-L-amino acid [extracellular] + cys-gly [extracellular]
   Genes: GGT1

55. (No3) (HMR_8769No3)
   2.4155e-07 prot_Q14390 [cytosol] + pmet_HMR_8769 [cytosol] => (5-L-glutamyl)-L-amino acid [extracellular] + cys-gly [extracellular]
   Genes: GGTLC2

56. (No4) (HMR_8769No4)
   2.4155e-07 prot_Q9UJ14 [cytosol] + pmet_HMR_8769 [cytosol] => (5-L-glutamyl)-L-amino acid [extracellular] + cys-gly [extracellular]
   Genes: GGT7

57. (No5) (HMR_8769No5)
   2.4155e-07 prot_P36268 [cytosol] + pmet_HMR_8769 [cytosol] => (5-L-glutamyl)-L-amino acid [extracellular] + cys-gly [extracellular]
   Genes: ENSG00000133475

58. (No6) (HMR_8769No6)
   pmet_HMR_8769 [cytosol] + 2.4155e-07 prot_Q9BX51 [cytosol] => (5-L-glutamyl)-L-amino acid [extracellular] + cys-gly [extracellular]
   Genes: GGTLC1

59. (No7) (HMR_8769No7)
   2.4155e-07 prot_Q6P531 [cytosol] + pmet_HMR_8769 [cytosol] => (5-L-glutamyl)-L-amino acid [extracellular] + cys-gly [extracellular]
   Genes: GGT6

60. (arm) (arm_HMR_4708)
   gamma-glutamyl-cysteine => pmet_HMR_4708  (cytosol)
   Genes: GGCT or GGACT

61. (No1) (HMR_4708No1)
   1.5179e-05 prot_O75223 + pmet_HMR_4708 => 5-oxoproline + cysteine  (cytosol)
   Genes: GGCT

62. (No2) (HMR_4708No2)
   1.5179e-05 prot_Q9BVM4 + pmet_HMR_4708 => 5-oxoproline + cysteine  (cytosol)
   Genes: GGACT

63. (No2) (HMR_4328No2)
   pmet_HMR_4328 + 1.9701e-06 prot_P55786 => cysteine + glycine  (cytosol)
   Genes: NPEPPS

64. (No3) (HMR_4328No3)
   pmet_HMR_4328 + 9.1676e-07 prot_P15144 => cysteine + glycine  (cytosol)
   Genes: ANPEP

65. (No2) (HMR_4175No2)
   2.4155e-07 prot_P19440 + pmet_HMR_4175 => cys-gly + glutamate  (cytosol)
   Genes: GGT1

66. (No3) (HMR_4175No3)
   2.4155e-07 prot_Q14390 + pmet_HMR_4175 => cys-gly + glutamate  (cytosol)
   Genes: GGTLC2

67. (No4) (HMR_4175No4)
   2.4155e-07 prot_Q9UJ14 + pmet_HMR_4175 => cys-gly + glutamate  (cytosol)
   Genes: GGT7

68. (No5) (HMR_4175No5)
   2.4155e-07 prot_P36268 + pmet_HMR_4175 => cys-gly + glutamate  (cytosol)
   Genes: ENSG00000133475

69. (No6) (HMR_4175No6)
   2.4155e-07 prot_Q6P531 + pmet_HMR_4175 => cys-gly + glutamate  (cytosol)
   Genes: GGT6

70. (No7) (HMR_4175No7)
   2.4155e-07 prot_B5MD39 + pmet_HMR_4175 => cys-gly + glutamate  (cytosol)
   Genes: GGTLC3

71. (No1) (HMR_3869No1)
   GSSG [mitochondria] + H+ [mitochondria] + NADH [mitochondria] + 1.3228e-06 prot_P00390 [cytosol] => 2 GSH [mitochondria] + NAD+ [mitochondria]
   Genes: GSR

72. (arm) (arm_HMR_4121)
   2 GSH + H2O2 => pmet_HMR_4121  (mitochondria)
   Genes: GPX7 or PRDX1 or PRDX6 or PRDX5 or GPX8 or PRDX3 or GPX4 or PRDX2 or GPX2 or GPX6 or GPX3 or GPX5 or GPX1

73. (No1) (HMR_4121No1)
   4.1459e-07 prot_Q96SL4 [cytosol] + pmet_HMR_4121 [mitochondria] => GSSG [mitochondria] + 2 H2O [mitochondria]
   Genes: GPX7

74. (No2) (HMR_4121No2)
   4.1459e-07 prot_Q06830 [cytosol] + pmet_HMR_4121 [mitochondria] => GSSG [mitochondria] + 2 H2O [mitochondria]
   Genes: PRDX1

75. (No3) (HMR_4121No3)
   6.4152e-06 prot_P30041 [cytosol] + pmet_HMR_4121 [mitochondria] => GSSG [mitochondria] + 2 H2O [mitochondria]
   Genes: PRDX6

76. (No4) (HMR_4121No4)
   4.1459e-07 prot_P30044 [cytosol] + pmet_HMR_4121 [mitochondria] => GSSG [mitochondria] + 2 H2O [mitochondria]
   Genes: PRDX5

77. (No5) (HMR_4121No5)
   4.1459e-07 prot_Q8TED1 [cytosol] + pmet_HMR_4121 [mitochondria] => GSSG [mitochondria] + 2 H2O [mitochondria]
   Genes: GPX8

78. (No6) (HMR_4121No6)
   4.1459e-07 prot_P30048 [cytosol] + pmet_HMR_4121 [mitochondria] => GSSG [mitochondria] + 2 H2O [mitochondria]
   Genes: PRDX3

79. (No7) (HMR_4121No7)
   3.0525e-06 prot_P36969 [cytosol] + pmet_HMR_4121 [mitochondria] => GSSG [mitochondria] + 2 H2O [mitochondria]
   Genes: GPX4

80. (No8) (HMR_4121No8)
   4.1459e-07 prot_P32119 [cytosol] + pmet_HMR_4121 [mitochondria] => GSSG [mitochondria] + 2 H2O [mitochondria]
   Genes: PRDX2

81. (No9) (HMR_4121No9)
   4.1459e-07 prot_P18283 [cytosol] + pmet_HMR_4121 [mitochondria] => GSSG [mitochondria] + 2 H2O [mitochondria]
   Genes: GPX2

82. (No10) (HMR_4121No10)
   4.1459e-07 prot_P59796 [cytosol] + pmet_HMR_4121 [mitochondria] => GSSG [mitochondria] + 2 H2O [mitochondria]
   Genes: GPX6

83. (No11) (HMR_4121No11)
   4.1459e-07 prot_P22352 [cytosol] + pmet_HMR_4121 [mitochondria] => GSSG [mitochondria] + 2 H2O [mitochondria]
   Genes: GPX3

84. (No12) (HMR_4121No12)
   4.1459e-07 prot_O75715 [cytosol] + pmet_HMR_4121 [mitochondria] => GSSG [mitochondria] + 2 H2O [mitochondria]
   Genes: GPX5

85. (No13) (HMR_4121No13)
   4.1459e-07 prot_P07203 [cytosol] + pmet_HMR_4121 [mitochondria] => GSSG [mitochondria] + 2 H2O [mitochondria]
   Genes: GPX1

86. (No1) (HMR_3933No1)
   formylglutathione + H+ + NADH + 5.4466e-07 prot_P11766 => hydroxymethylglutathione + NAD+  (cytosol)
   Genes: ADH5

87. (reversible) (No1) (HMR_3933_REVNo1)
   hydroxymethylglutathione + NAD+ + 1.5288e-07 prot_P11766 => formylglutathione + H+ + NADH  (cytosol)
   Genes: ADH5

88. (No1) (HMR_3937No1)
   formylglutathione + H2O + 4.2735e-08 prot_P10768 => formate + GSH + H+  (cytosol)
   Genes: ESD